Regulon: orange1.1g011938m.g targets
Species: Citrus sinensis
Database: PlantRegMap
Method: promoter scan with the factor's binding motif, no further support

Genes with the motif in their promoter (200):
orange1.1g000428m.g, orange1.1g038795m.g, orange1.1g036909m.g, orange1.1g008011m.g, orange1.1g013125m.g, orange1.1g043070m.g, orange1.1g025214m.g, orange1.1g024429m.g, orange1.1g007806m.g, orange1.1g016659m.g, orange1.1g002603m.g, orange1.1g008526m.g, orange1.1g023849m.g, orange1.1g011966m.g, orange1.1g016414m.g, orange1.1g027044m.g, orange1.1g029757m.g, orange1.1g028358m.g, orange1.1g048703m.g, orange1.1g041853m.g, orange1.1g017067m.g, orange1.1g044280m.g, orange1.1g034462m.g, orange1.1g010456m.g, orange1.1g043096m.g,
orange1.1g005957m.g, orange1.1g028038m.g, orange1.1g040575m.g, orange1.1g044822m.g, orange1.1g038006m.g, orange1.1g005187m.g, orange1.1g036077m.g, orange1.1g042710m.g, orange1.1g033587m.g, orange1.1g046991m.g, orange1.1g045199m.g, orange1.1g021430m.g, orange1.1g003752m.g, orange1.1g044873m.g, orange1.1g009303m.g, orange1.1g036467m.g, orange1.1g005729m.g, orange1.1g013797m.g, orange1.1g042293m.g, orange1.1g012262m.g, orange1.1g035314m.g, orange1.1g036522m.g, orange1.1g044405m.g, orange1.1g035196m.g, orange1.1g001701m.g,
orange1.1g046203m.g, orange1.1g011416m.g, orange1.1g044896m.g, orange1.1g033228m.g, orange1.1g007735m.g, orange1.1g003495m.g, orange1.1g017587m.g, orange1.1g032415m.g, orange1.1g015638m.g, orange1.1g042978m.g, orange1.1g048210m.g, orange1.1g030316m.g, orange1.1g028705m.g, orange1.1g019373m.g, orange1.1g010747m.g, orange1.1g031081m.g, orange1.1g025763m.g, orange1.1g037312m.g, orange1.1g011464m.g, orange1.1g036989m.g, orange1.1g041741m.g, orange1.1g016134m.g, orange1.1g026111m.g, orange1.1g037849m.g, orange1.1g010372m.g,
orange1.1g006165m.g, orange1.1g014932m.g, orange1.1g022551m.g, orange1.1g002164m.g, orange1.1g045563m.g, orange1.1g012521m.g, orange1.1g040240m.g, orange1.1g028338m.g, orange1.1g043792m.g, orange1.1g002712m.g, orange1.1g024367m.g, orange1.1g025769m.g, orange1.1g000840m.g, orange1.1g039748m.g, orange1.1g029333m.g, orange1.1g029202m.g, orange1.1g001264m.g, orange1.1g039456m.g, orange1.1g006875m.g, orange1.1g035544m.g, orange1.1g007531m.g, orange1.1g007633m.g, orange1.1g044213m.g, orange1.1g034387m.g, orange1.1g010160m.g,
orange1.1g010316m.g, orange1.1g000487m.g, orange1.1g043453m.g, orange1.1g020877m.g, orange1.1g035266m.g, orange1.1g035556m.g, orange1.1g029197m.g, orange1.1g017901m.g, orange1.1g047519m.g, orange1.1g044070m.g, orange1.1g017219m.g, orange1.1g023459m.g, orange1.1g045579m.g, orange1.1g045425m.g, orange1.1g001365m.g, orange1.1g009394m.g, orange1.1g046405m.g, orange1.1g000555m.g, orange1.1g046262m.g, orange1.1g002882m.g, orange1.1g044686m.g, orange1.1g038476m.g, orange1.1g045757m.g, orange1.1g041298m.g, orange1.1g026795m.g,
orange1.1g031402m.g, orange1.1g030216m.g, orange1.1g035848m.g, orange1.1g041720m.g, orange1.1g041781m.g, orange1.1g015435m.g, orange1.1g032479m.g, orange1.1g027264m.g, orange1.1g030957m.g, orange1.1g011147m.g, orange1.1g032000m.g, orange1.1g005076m.g, orange1.1g046367m.g, orange1.1g046494m.g, orange1.1g019408m.g, orange1.1g046238m.g, orange1.1g015219m.g, orange1.1g033509m.g, orange1.1g010994m.g, orange1.1g048096m.g, orange1.1g044730m.g, orange1.1g017380m.g, orange1.1g035779m.g, orange1.1g039130m.g, orange1.1g041797m.g,
orange1.1g042662m.g, orange1.1g036981m.g, orange1.1g047261m.g, orange1.1g038537m.g, orange1.1g042061m.g, orange1.1g024997m.g, orange1.1g010911m.g, orange1.1g028142m.g, orange1.1g027529m.g, orange1.1g046940m.g, orange1.1g010013m.g, orange1.1g033544m.g, orange1.1g013560m.g, orange1.1g031729m.g, orange1.1g015456m.g, orange1.1g001208m.g, orange1.1g025078m.g, orange1.1g028369m.g, orange1.1g043843m.g, orange1.1g040502m.g, orange1.1g038943m.g, orange1.1g038433m.g, orange1.1g047762m.g, orange1.1g047567m.g, orange1.1g012747m.g,
orange1.1g034721m.g, orange1.1g034440m.g, orange1.1g039078m.g, orange1.1g033512m.g, orange1.1g038138m.g, orange1.1g007771m.g, orange1.1g045255m.g, orange1.1g015440m.g, orange1.1g039674m.g, orange1.1g047895m.g, orange1.1g044930m.g, orange1.1g041925m.g, orange1.1g010896m.g, orange1.1g046692m.g, orange1.1g033384m.g, orange1.1g004636m.g, orange1.1g003042m.g, orange1.1g000412m.g, orange1.1g040584m.g, orange1.1g032618m.g, orange1.1g046437m.g, orange1.1g001093m.g, orange1.1g025306m.g, orange1.1g028221m.g, orange1.1g040118m.g
